# Fructose and mannose metabolism - Moritella sp. 36
KEGG pathway moq00051
Organism: Moritella sp. 36 (Prokaryotes > Bacteria > other Gammaproteobacteria > Moritella)
The steps and any description are KEGG's general ones. This genome's genes are matched to them by orthology.
Only part of this genome's gene assignments is listed here.
Class: Metabolism > Carbohydrate metabolism

## Reactions
- D-Mannose 6-phosphate <=> D-Mannose 1-phosphate (R01818, EC 5.4.2.8). Catalysed by phosphomannomutase: HWV03_05730.
- D-Fructose 6-phosphate => D-Fructose 1,6-bisphosphate. ATP + D-Fructose 6-phosphate <=> ADP + D-Fructose 1,6-bisphosphate (R00756, EC 2.7.1.11). Catalysed by 6-phosphofructokinase 1: pfkA (HWV03_07735).
- D-Fructose 1,6-bisphosphate => D-Fructose 6-phosphate. D-Fructose 1,6-bisphosphate + H2O <=> D-Fructose 6-phosphate + Orthophosphate (R00762, EC 3.1.3.11). Catalysed by fructose-1,6-bisphosphatase II: glpX (HWV03_21125); fructose-1,6-bisphosphatase I: fbp (HWV03_15485).
- D-Fructose 1,6-bisphosphate <=> D-Glyceraldehyde 3-phosphate. D-Fructose 1,6-bisphosphate <=> Glycerone phosphate + D-Glyceraldehyde 3-phosphate (R01068, EC 4.1.2.13). Catalysed by fructose-bisphosphate aldolase, class II: fbaA (HWV03_18165).
- D-Fructose 1-phosphate <=> Glycerone phosphate + D-Glyceraldehyde (R02568, EC 4.1.2.13). Catalysed by fructose-bisphosphate aldolase, class II: fbaA.
- D-Fructose 1-phosphate => D-Fructose 1,6-bisphosphate. ATP + D-Fructose 1-phosphate <=> ADP + D-Fructose 1,6-bisphosphate (R13203, EC 2.7.1.56). Catalysed by 1-phosphofructokinase: pfkB (HWV03_06510).
- D-Fructose => D-Fructose 1-phosphate. Protein N(pi)-phospho-L-histidine + D-Fructose <=> Protein histidine + D-Fructose 1-phosphate (R03232, EC 2.7.1.202). Catalysed by fructose PTS system EIIBC or EIIC component: fruA (HWV03_06515).
